XMP biosynthesis via de novo pathway in Micromonospora arida

Class: Purine metabolism. Proteins placed by automatic annotation (unreviewed entries).

Sub-pathway: XMP from IMP
Step 1 of 1: IMP dehydrogenase (EC 1.1.1.205). Genes: guaB (DLJ58_00970, A0A3N9XNX5)
  IMP + NAD(+) + H2O = XMP + NADH + H(+) [RHEA:11708]
